Organism: Callithrix jacchus

Receptors in cell-cell communication lists:
1. AGER: listed by ConnectomeDB2025; inferred from the human pair; PMID 28504650
2. ALCAM: listed by ConnectomeDB2025; inferred from the human pair; PMID 27151304
3. CD36: listed by ConnectomeDB2025; inferred from the human pair; PMID 11141076
4. CD68: listed by ConnectomeDB2025; inferred from the human pair; PMID 27312849
5. CD69: listed by ConnectomeDB2025; inferred from the human pair; PMID 26296369
6. LY96: listed by ConnectomeDB2025; inferred from the human pair; PMID 17767165
7. MCAM: listed by ConnectomeDB2025; inferred from the human pair; PMID 27151304
8. NPTN: listed by ConnectomeDB2025; inferred from the human pair; PMID 27388991
9. TLR2: listed by ConnectomeDB2025; inferred from the human pair; PMID 26329314
10. TLR4: listed by ConnectomeDB2025; inferred from the human pair; PMID 17767165, 26329314

Ligand: S100A8